Rsa1.0_00724.1_g00003.1 targets (part 1 of 3)
Raphanus sativus, PlantRegMap

Method: promoter motif matches that lie in conserved elements or pass the FunTFBS conservation filter

Targets with a functional binding site (FunTFBS) (517):
Rsa1.0_00003.1_g00028.1, Rsa1.0_00009.1_g00010.1, Rsa1.0_00014.1_g00006.1, Rsa1.0_00014.1_g00034.1, Rsa1.0_00015.1_g00096.1, Rsa1.0_00017.1_g00086.1, Rsa1.0_00017.1_g00132.1, Rsa1.0_00017.1_g00161.1, Rsa1.0_00018.1_g00001.1, Rsa1.0_00021.1_g00040.1, Rsa1.0_00025.1_g00042.1, Rsa1.0_00027.1_g00056.1, Rsa1.0_00028.1_g00018.1, Rsa1.0_00033.1_g00030.1, Rsa1.0_00033.1_g00048.1, Rsa1.0_00034.1_g00009.1, Rsa1.0_00034.1_g00045.1, Rsa1.0_00035.1_g00020.1, Rsa1.0_00038.1_g00006.1, Rsa1.0_00038.1_g00044.1, Rsa1.0_00045.1_g00030.1, Rsa1.0_00045.1_g00064.1, Rsa1.0_00049.1_g00020.1, Rsa1.0_00051.1_g00009.1, Rsa1.0_00052.1_g00010.1,
Rsa1.0_00056.1_g00039.1, Rsa1.0_00058.1_g00026.1, Rsa1.0_00059.1_g00030.1, Rsa1.0_00060.1_g00002.1, Rsa1.0_00060.1_g00022.1, Rsa1.0_00060.1_g00054.1, Rsa1.0_00062.1_g00028.1, Rsa1.0_00063.1_g00029.1, Rsa1.0_00066.1_g00033.1, Rsa1.0_00067.1_g00004.1, Rsa1.0_00068.1_g00012.1, Rsa1.0_00068.1_g00018.1, Rsa1.0_00069.1_g00021.1, Rsa1.0_00075.1_g00018.1, Rsa1.0_00079.1_g00028.1, Rsa1.0_00079.1_g00039.1, Rsa1.0_00080.1_g00009.1, Rsa1.0_00080.1_g00010.1, Rsa1.0_00083.1_g00018.1, Rsa1.0_00085.1_g00007.1, Rsa1.0_00085.1_g00018.1, Rsa1.0_00086.1_g00029.1, Rsa1.0_00087.1_g00006.1, Rsa1.0_00087.1_g00078.1, Rsa1.0_00087.1_g00117.1,
Rsa1.0_00087.1_g00119.1, Rsa1.0_00090.1_g00005.1, Rsa1.0_00092.1_g00048.1, Rsa1.0_00093.1_g00034.1, Rsa1.0_00095.1_g00011.1, Rsa1.0_00099.1_g00018.1, Rsa1.0_00101.1_g00003.1, Rsa1.0_00103.1_g00008.1, Rsa1.0_00104.1_g00017.1, Rsa1.0_00107.1_g00003.1, Rsa1.0_00107.1_g00041.1, Rsa1.0_00110.1_g00004.1, Rsa1.0_00111.1_g00060.1, Rsa1.0_00112.1_g00031.1, Rsa1.0_00113.1_g00024.1, Rsa1.0_00113.1_g00025.1, Rsa1.0_00117.1_g00023.1, Rsa1.0_00119.1_g00037.1, Rsa1.0_00123.1_g00016.1, Rsa1.0_00123.1_g00024.1, Rsa1.0_00124.1_g00030.1, Rsa1.0_00124.1_g00031.1, Rsa1.0_00124.1_g00043.1, Rsa1.0_00128.1_g00024.1, Rsa1.0_00130.1_g00009.1,
Rsa1.0_00131.1_g00056.1, Rsa1.0_00132.1_g00017.1, Rsa1.0_00141.1_g00008.1, Rsa1.0_00141.1_g00013.1, Rsa1.0_00141.1_g00014.1, Rsa1.0_00142.1_g00017.1, Rsa1.0_00147.1_g00007.1, Rsa1.0_00153.1_g00028.1, Rsa1.0_00155.1_g00010.1, Rsa1.0_00161.1_g00007.1, Rsa1.0_00166.1_g00002.1, Rsa1.0_00171.1_g00009.1, Rsa1.0_00172.1_g00010.1, Rsa1.0_00178.1_g00010.1, Rsa1.0_00180.1_g00013.1, Rsa1.0_00182.1_g00015.1, Rsa1.0_00189.1_g00003.1, Rsa1.0_00196.1_g00008.1, Rsa1.0_00196.1_g00009.1, Rsa1.0_00199.1_g00035.1, Rsa1.0_00201.1_g00006.1, Rsa1.0_00201.1_g00034.1, Rsa1.0_00204.1_g00017.1, Rsa1.0_00204.1_g00023.1, Rsa1.0_00204.1_g00024.1,
Rsa1.0_00204.1_g00026.1, Rsa1.0_00209.1_g00001.1, Rsa1.0_00210.1_g00002.1, Rsa1.0_00210.1_g00004.1, Rsa1.0_00211.1_g00028.1, Rsa1.0_00212.1_g00007.1, Rsa1.0_00219.1_g00010.1, Rsa1.0_00220.1_g00013.1, Rsa1.0_00221.1_g00014.1, Rsa1.0_00221.1_g00015.1, Rsa1.0_00222.1_g00009.1, Rsa1.0_00222.1_g00012.1, Rsa1.0_00223.1_g00012.1, Rsa1.0_00224.1_g00005.1, Rsa1.0_00224.1_g00033.1, Rsa1.0_00228.1_g00008.1, Rsa1.0_00233.1_g00004.1, Rsa1.0_00237.1_g00008.1, Rsa1.0_00237.1_g00009.1, Rsa1.0_00247.1_g00010.1, Rsa1.0_00248.1_g00006.1, Rsa1.0_00250.1_g00023.1, Rsa1.0_00251.1_g00005.1, Rsa1.0_00251.1_g00017.1, Rsa1.0_00253.1_g00026.1,
Rsa1.0_00253.1_g00028.1, Rsa1.0_00256.1_g00017.1, Rsa1.0_00261.1_g00005.1, Rsa1.0_00269.1_g00025.1, Rsa1.0_00269.1_g00026.1, Rsa1.0_00272.1_g00017.1, Rsa1.0_00273.1_g00047.1, Rsa1.0_00273.1_g00048.1, Rsa1.0_00275.1_g00014.1, Rsa1.0_00281.1_g00015.1, Rsa1.0_00281.1_g00016.1, Rsa1.0_00282.1_g00022.1, Rsa1.0_00285.1_g00018.1, Rsa1.0_00296.1_g00011.1, Rsa1.0_00296.1_g00012.1, Rsa1.0_00300.1_g00002.1, Rsa1.0_00300.1_g00017.1, Rsa1.0_00301.1_g00002.1, Rsa1.0_00304.1_g00013.1, Rsa1.0_00306.1_g00010.1, Rsa1.0_00310.1_g00013.1, Rsa1.0_00314.1_g00010.1, Rsa1.0_00316.1_g00014.1, Rsa1.0_00320.1_g00010.1, Rsa1.0_00322.1_g00007.1,
Rsa1.0_00323.1_g00038.1, Rsa1.0_00324.1_g00014.1, Rsa1.0_00324.1_g00023.1, Rsa1.0_00327.1_g00010.1, Rsa1.0_00329.1_g00009.1, Rsa1.0_00335.1_g00016.1, Rsa1.0_00336.1_g00036.1, Rsa1.0_00342.1_g00008.1, Rsa1.0_00343.1_g00002.1, Rsa1.0_00344.1_g00022.1, Rsa1.0_00347.1_g00020.1, Rsa1.0_00349.1_g00004.1, Rsa1.0_00350.1_g00002.1, Rsa1.0_00351.1_g00008.1, Rsa1.0_00360.1_g00002.1, Rsa1.0_00362.1_g00030.1, Rsa1.0_00369.1_g00012.1, Rsa1.0_00377.1_g00010.1, Rsa1.0_00383.1_g00019.1, Rsa1.0_00386.1_g00003.1, Rsa1.0_00389.1_g00017.1, Rsa1.0_00389.1_g00018.1, Rsa1.0_00392.1_g00005.1, Rsa1.0_00392.1_g00006.1, Rsa1.0_00394.1_g00015.1,
Rsa1.0_00394.1_g00016.1, Rsa1.0_00410.1_g00020.1, Rsa1.0_00412.1_g00002.1, Rsa1.0_00412.1_g00003.1, Rsa1.0_00416.1_g00010.1, Rsa1.0_00416.1_g00021.1, Rsa1.0_00416.1_g00022.1, Rsa1.0_00417.1_g00020.1, Rsa1.0_00418.1_g00004.1, Rsa1.0_00419.1_g00014.1, Rsa1.0_00425.1_g00004.1, Rsa1.0_00425.1_g00017.1, Rsa1.0_00425.1_g00018.1, Rsa1.0_00437.1_g00008.1, Rsa1.0_00448.1_g00013.1, Rsa1.0_00451.1_g00040.1, Rsa1.0_00459.1_g00005.1, Rsa1.0_00472.1_g00016.1, Rsa1.0_00482.1_g00003.1, Rsa1.0_00482.1_g00007.1, Rsa1.0_00500.1_g00013.1, Rsa1.0_00510.1_g00002.1, Rsa1.0_00518.1_g00007.1, Rsa1.0_00527.1_g00001.1, Rsa1.0_00533.1_g00003.1,
Rsa1.0_00555.1_g00008.1, Rsa1.0_00577.1_g00017.1, Rsa1.0_00580.1_g00003.1, Rsa1.0_00604.1_g00024.1, Rsa1.0_00609.1_g00002.1, Rsa1.0_00609.1_g00006.1, Rsa1.0_00621.1_g00006.1, Rsa1.0_00632.1_g00015.1, Rsa1.0_00638.1_g00010.1, Rsa1.0_00647.1_g00004.1, Rsa1.0_00650.1_g00008.1, Rsa1.0_00658.1_g00003.1, Rsa1.0_00663.1_g00012.1, Rsa1.0_00664.1_g00004.1, Rsa1.0_00668.1_g00004.1, Rsa1.0_00674.1_g00003.1, Rsa1.0_00677.1_g00010.1, Rsa1.0_00677.1_g00011.1, Rsa1.0_00679.1_g00001.1, Rsa1.0_00679.1_g00005.1, Rsa1.0_00698.1_g00016.1, Rsa1.0_00699.1_g00006.1, Rsa1.0_00707.1_g00017.1, Rsa1.0_00709.1_g00013.1, Rsa1.0_00711.1_g00013.1,
Rsa1.0_00718.1_g00012.1, Rsa1.0_00720.1_g00011.1, Rsa1.0_00729.1_g00002.1, Rsa1.0_00757.1_g00004.1, Rsa1.0_00758.1_g00011.1, Rsa1.0_00758.1_g00012.1, Rsa1.0_00759.1_g00010.1, Rsa1.0_00773.1_g00017.1, Rsa1.0_00775.1_g00016.1, Rsa1.0_00779.1_g00002.1, Rsa1.0_00780.1_g00004.1, Rsa1.0_00789.1_g00001.1, Rsa1.0_00798.1_g00010.1, Rsa1.0_00819.1_g00011.1, Rsa1.0_00821.1_g00016.1, Rsa1.0_00825.1_g00015.1, Rsa1.0_00827.1_g00007.1, Rsa1.0_00840.1_g00001.1, Rsa1.0_00855.1_g00007.1, Rsa1.0_00857.1_g00007.1, Rsa1.0_00865.1_g00002.1, Rsa1.0_00883.1_g00011.1, Rsa1.0_00893.1_g00003.1, Rsa1.0_00895.1_g00005.1, Rsa1.0_00905.1_g00002.1,
Rsa1.0_00905.1_g00003.1, Rsa1.0_00906.1_g00008.1, Rsa1.0_00917.1_g00006.1, Rsa1.0_00927.1_g00006.1, Rsa1.0_00944.1_g00004.1, Rsa1.0_00952.1_g00006.1, Rsa1.0_00961.1_g00008.1, Rsa1.0_00969.1_g00009.1, Rsa1.0_00977.1_g00010.1, Rsa1.0_00996.1_g00005.1, Rsa1.0_01016.1_g00022.1, Rsa1.0_01017.1_g00006.1, Rsa1.0_01027.1_g00002.1, Rsa1.0_01044.1_g00004.1, Rsa1.0_01062.1_g00008.1, Rsa1.0_01062.1_g00009.1, Rsa1.0_01078.1_g00006.1, Rsa1.0_01081.1_g00015.1, Rsa1.0_01082.1_g00001.1, Rsa1.0_01091.1_g00008.1, Rsa1.0_01129.1_g00005.1, Rsa1.0_01134.1_g00008.1, Rsa1.0_01142.1_g00002.1, Rsa1.0_01146.1_g00010.1, Rsa1.0_01157.1_g00008.1,
Rsa1.0_01160.1_g00001.1, Rsa1.0_01172.1_g00008.1, Rsa1.0_01183.1_g00009.1, Rsa1.0_01184.1_g00004.1, Rsa1.0_01184.1_g00005.1, Rsa1.0_01201.1_g00006.1, Rsa1.0_01204.1_g00009.1, Rsa1.0_01209.1_g00010.1, Rsa1.0_01214.1_g00014.1, Rsa1.0_01219.1_g00011.1, Rsa1.0_01243.1_g00003.1, Rsa1.0_01274.1_g00006.1, Rsa1.0_01281.1_g00001.1, Rsa1.0_01282.1_g00002.1, Rsa1.0_01286.1_g00010.1, Rsa1.0_01293.1_g00003.1, Rsa1.0_01297.1_g00006.1, Rsa1.0_01297.1_g00008.1, Rsa1.0_01299.1_g00010.1, Rsa1.0_01302.1_g00005.1, Rsa1.0_01302.1_g00006.1, Rsa1.0_01302.1_g00008.1, Rsa1.0_01310.1_g00003.1, Rsa1.0_01310.1_g00010.1, Rsa1.0_01318.1_g00005.1,
Rsa1.0_01320.1_g00001.1, Rsa1.0_01323.1_g00007.1, Rsa1.0_01351.1_g00006.1, Rsa1.0_01352.1_g00004.1, Rsa1.0_01355.1_g00010.1, Rsa1.0_01356.1_g00004.1, Rsa1.0_01365.1_g00002.1, Rsa1.0_01393.1_g00003.1, Rsa1.0_01400.1_g00008.1, Rsa1.0_01403.1_g00010.1, Rsa1.0_01410.1_g00006.1, Rsa1.0_01419.1_g00017.1, Rsa1.0_01420.1_g00006.1, Rsa1.0_01421.1_g00003.1, Rsa1.0_01422.1_g00006.1, Rsa1.0_01423.1_g00003.1, Rsa1.0_01429.1_g00006.1, Rsa1.0_01431.1_g00010.1, Rsa1.0_01446.1_g00003.1, Rsa1.0_01453.1_g00004.1, Rsa1.0_01461.1_g00008.1, Rsa1.0_01480.1_g00003.1, Rsa1.0_01481.1_g00002.1, Rsa1.0_01492.1_g00009.1, Rsa1.0_01507.1_g00003.1,
Rsa1.0_01513.1_g00002.1, Rsa1.0_01521.1_g00015.1, Rsa1.0_01522.1_g00011.1, Rsa1.0_01531.1_g00004.1, Rsa1.0_01537.1_g00006.1, Rsa1.0_01591.1_g00014.1, Rsa1.0_01591.1_g00015.1, Rsa1.0_01628.1_g00003.1, Rsa1.0_01632.1_g00002.1, Rsa1.0_01632.1_g00013.1, Rsa1.0_01650.1_g00007.1, Rsa1.0_01660.1_g00002.1, Rsa1.0_01667.1_g00006.1, Rsa1.0_01677.1_g00002.1, Rsa1.0_01685.1_g00001.1, Rsa1.0_01687.1_g00006.1, Rsa1.0_01735.1_g00004.1, Rsa1.0_01743.1_g00001.1, Rsa1.0_01743.1_g00007.1, Rsa1.0_01791.1_g00002.1, Rsa1.0_01812.1_g00007.1, Rsa1.0_01819.1_g00002.1, Rsa1.0_01829.1_g00004.1, Rsa1.0_01863.1_g00002.1, Rsa1.0_01874.1_g00001.1,
Rsa1.0_01916.1_g00006.1, Rsa1.0_01943.1_g00001.1, Rsa1.0_01959.1_g00005.1, Rsa1.0_01973.1_g00002.1, Rsa1.0_01986.1_g00004.1, Rsa1.0_01990.1_g00008.1, Rsa1.0_01997.1_g00002.1, Rsa1.0_02020.1_g00004.1, Rsa1.0_02020.1_g00005.1, Rsa1.0_02020.1_g00010.1, Rsa1.0_02032.1_g00004.1, Rsa1.0_02041.1_g00007.1, Rsa1.0_02041.1_g00008.1, Rsa1.0_02046.1_g00001.1, Rsa1.0_02068.1_g00005.1, Rsa1.0_02080.1_g00003.1, Rsa1.0_02120.1_g00005.1, Rsa1.0_02125.1_g00010.1, Rsa1.0_02125.1_g00011.1, Rsa1.0_02139.1_g00008.1, Rsa1.0_02142.1_g00006.1, Rsa1.0_02164.1_g00004.1, Rsa1.0_02212.1_g00007.1, Rsa1.0_02241.1_g00003.1, Rsa1.0_02266.1_g00004.1,
Rsa1.0_02271.1_g00006.1, Rsa1.0_02277.1_g00004.1, Rsa1.0_02289.1_g00003.1, Rsa1.0_02297.1_g00002.1, Rsa1.0_02301.1_g00003.1, Rsa1.0_02302.1_g00001.1, Rsa1.0_02313.1_g00005.1, Rsa1.0_02324.1_g00003.1, Rsa1.0_02377.1_g00005.1, Rsa1.0_02386.1_g00004.1, Rsa1.0_02386.1_g00006.1, Rsa1.0_02390.1_g00006.1, Rsa1.0_02392.1_g00001.1, Rsa1.0_02392.1_g00006.1, Rsa1.0_02404.1_g00003.1, Rsa1.0_02420.1_g00006.1, Rsa1.0_02430.1_g00007.1, Rsa1.0_02433.1_g00010.1, Rsa1.0_02435.1_g00002.1, Rsa1.0_02485.1_g00005.1, Rsa1.0_02486.1_g00004.1, Rsa1.0_02506.1_g00007.1, Rsa1.0_02541.1_g00001.1, Rsa1.0_02567.1_g00002.1, Rsa1.0_02575.1_g00001.1,
Rsa1.0_02585.1_g00001.1, Rsa1.0_02593.1_g00001.1, Rsa1.0_02605.1_g00001.1, Rsa1.0_02605.1_g00004.1, Rsa1.0_02605.1_g00006.1, Rsa1.0_02648.1_g00005.1, Rsa1.0_02649.1_g00001.1, Rsa1.0_02651.1_g00005.1, Rsa1.0_02686.1_g00005.1, Rsa1.0_02691.1_g00007.1, Rsa1.0_02717.1_g00005.1, Rsa1.0_02756.1_g00006.1, Rsa1.0_02766.1_g00008.1, Rsa1.0_02784.1_g00002.1, Rsa1.0_02832.1_g00002.1, Rsa1.0_02858.1_g00006.1, Rsa1.0_02859.1_g00003.1, Rsa1.0_02869.1_g00006.1, Rsa1.0_02896.1_g00001.1, Rsa1.0_02896.1_g00003.1, Rsa1.0_02910.1_g00001.1, Rsa1.0_02923.1_g00008.1, Rsa1.0_02942.1_g00002.1, Rsa1.0_02943.1_g00005.1, Rsa1.0_02969.1_g00004.1,
Rsa1.0_02969.1_g00005.1, Rsa1.0_02972.1_g00002.1, Rsa1.0_02991.1_g00005.1, Rsa1.0_03044.1_g00002.1, Rsa1.0_03073.1_g00006.1, Rsa1.0_03140.1_g00005.1, Rsa1.0_03191.1_g00005.1, Rsa1.0_03201.1_g00001.1, Rsa1.0_03207.1_g00002.1, Rsa1.0_03213.1_g00003.1, Rsa1.0_03305.1_g00006.1, Rsa1.0_03310.1_g00002.1, Rsa1.0_03318.1_g00004.1, Rsa1.0_03354.1_g00002.1, Rsa1.0_03378.1_g00001.1, Rsa1.0_03384.1_g00003.1, Rsa1.0_03407.1_g00003.1, Rsa1.0_03407.1_g00004.1, Rsa1.0_03451.1_g00002.1, Rsa1.0_03463.1_g00001.1, Rsa1.0_03463.1_g00002.1, Rsa1.0_03463.1_g00005.1, Rsa1.0_03504.1_g00004.1, Rsa1.0_03559.1_g00001.1, Rsa1.0_03561.1_g00005.1,
Rsa1.0_03576.1_g00001.1, Rsa1.0_03590.1_g00006.1, Rsa1.0_03620.1_g00002.1, Rsa1.0_03634.1_g00010.1, Rsa1.0_03642.1_g00001.1, Rsa1.0_03679.1_g00003.1, Rsa1.0_03735.1_g00001.1, Rsa1.0_03762.1_g00004.1, Rsa1.0_03766.1_g00001.1, Rsa1.0_03878.1_g00003.1, Rsa1.0_03898.1_g00003.1, Rsa1.0_03898.1_g00008.1, Rsa1.0_03934.1_g00003.1, Rsa1.0_03940.1_g00003.1, Rsa1.0_03947.1_g00002.1, Rsa1.0_03956.1_g00003.1, Rsa1.0_03990.1_g00004.1, Rsa1.0_04025.1_g00002.1, Rsa1.0_04034.1_g00002.1, Rsa1.0_04034.1_g00003.1, Rsa1.0_04043.1_g00001.1, Rsa1.0_04153.1_g00001.1, Rsa1.0_04191.1_g00002.1, Rsa1.0_04205.1_g00004.1, Rsa1.0_04214.1_g00001.1,
Rsa1.0_04240.1_g00002.1, Rsa1.0_04250.1_g00002.1, Rsa1.0_04296.1_g00005.1, Rsa1.0_04378.1_g00001.1, Rsa1.0_04378.1_g00002.1, Rsa1.0_04425.1_g00003.1, Rsa1.0_04436.1_g00001.1, Rsa1.0_04436.1_g00002.1, Rsa1.0_04443.1_g00005.1, Rsa1.0_04456.1_g00004.1, Rsa1.0_04497.1_g00001.1, Rsa1.0_04600.1_g00005.1, Rsa1.0_04600.1_g00006.1, Rsa1.0_04622.1_g00002.1, Rsa1.0_04760.1_g00003.1, Rsa1.0_04786.1_g00004.1, Rsa1.0_04788.1_g00001.1, Rsa1.0_04797.1_g00001.1, Rsa1.0_04894.1_g00003.1, Rsa1.0_04894.1_g00004.1, Rsa1.0_05087.1_g00002.1, Rsa1.0_05117.1_g00001.1, Rsa1.0_05127.1_g00004.1, Rsa1.0_05134.1_g00004.1, Rsa1.0_05289.1_g00002.1,
Rsa1.0_05376.1_g00004.1, Rsa1.0_05636.1_g00001.1, Rsa1.0_05755.1_g00001.1, Rsa1.0_05898.1_g00002.1, Rsa1.0_05958.1_g00002.1, Rsa1.0_06019.1_g00002.1, Rsa1.0_06022.1_g00003.1, Rsa1.0_06052.1_g00002.1, Rsa1.0_06138.1_g00001.1, Rsa1.0_06160.1_g00002.1, Rsa1.0_06168.1_g00001.1, Rsa1.0_06215.1_g00001.1, Rsa1.0_06523.1_g00001.1, Rsa1.0_06552.1_g00001.1, Rsa1.0_06885.1_g00001.1, Rsa1.0_07014.1_g00001.1, Rsa1.0_07014.1_g00002.1

Targets with a motif in a conserved element (2812):
Rsa1.0_00001.1_g00004.1, Rsa1.0_00001.1_g00029.1, Rsa1.0_00001.1_g00036.1, Rsa1.0_00001.1_g00037.1, Rsa1.0_00001.1_g00040.1, Rsa1.0_00001.1_g00042.1, Rsa1.0_00001.1_g00062.1, Rsa1.0_00001.1_g00066.1, Rsa1.0_00002.1_g00017.1, Rsa1.0_00002.1_g00047.1, Rsa1.0_00002.1_g00079.1, Rsa1.0_00002.1_g00080.1, Rsa1.0_00002.1_g00086.1, Rsa1.0_00002.1_g00100.1, Rsa1.0_00002.1_g00103.1, Rsa1.0_00002.1_g00108.1, Rsa1.0_00003.1_g00006.1, Rsa1.0_00005.1_g00005.1, Rsa1.0_00005.1_g00006.1, Rsa1.0_00005.1_g00022.1, Rsa1.0_00005.1_g00026.1, Rsa1.0_00005.1_g00058.1, Rsa1.0_00006.1_g00024.1, Rsa1.0_00006.1_g00039.1, Rsa1.0_00006.1_g00047.1,
Rsa1.0_00006.1_g00062.1, Rsa1.0_00006.1_g00063.1, Rsa1.0_00006.1_g00066.1, Rsa1.0_00007.1_g00039.1, Rsa1.0_00008.1_g00014.1, Rsa1.0_00008.1_g00026.1, Rsa1.0_00008.1_g00027.1, Rsa1.0_00008.1_g00047.1, Rsa1.0_00008.1_g00051.1, Rsa1.0_00008.1_g00052.1, Rsa1.0_00008.1_g00055.1, Rsa1.0_00009.1_g00013.1, Rsa1.0_00009.1_g00014.1, Rsa1.0_00009.1_g00038.1, Rsa1.0_00009.1_g00057.1, Rsa1.0_00009.1_g00058.1, Rsa1.0_00010.1_g00002.1, Rsa1.0_00010.1_g00030.1, Rsa1.0_00010.1_g00033.1, Rsa1.0_00010.1_g00041.1, Rsa1.0_00011.1_g00005.1, Rsa1.0_00011.1_g00020.1, Rsa1.0_00011.1_g00036.1, Rsa1.0_00012.1_g00010.1, Rsa1.0_00012.1_g00014.1,
Rsa1.0_00012.1_g00015.1, Rsa1.0_00012.1_g00030.1, Rsa1.0_00013.1_g00005.1, Rsa1.0_00013.1_g00010.1, Rsa1.0_00013.1_g00033.1, Rsa1.0_00014.1_g00008.1, Rsa1.0_00015.1_g00001.1, Rsa1.0_00015.1_g00006.1, Rsa1.0_00015.1_g00022.1, Rsa1.0_00015.1_g00033.1, Rsa1.0_00015.1_g00036.1, Rsa1.0_00015.1_g00045.1, Rsa1.0_00015.1_g00057.1, Rsa1.0_00015.1_g00059.1, Rsa1.0_00015.1_g00082.1, Rsa1.0_00015.1_g00091.1, Rsa1.0_00016.1_g00001.1, Rsa1.0_00016.1_g00004.1, Rsa1.0_00016.1_g00005.1, Rsa1.0_00016.1_g00016.1, Rsa1.0_00016.1_g00034.1, Rsa1.0_00016.1_g00041.1, Rsa1.0_00016.1_g00046.1, Rsa1.0_00016.1_g00052.1, Rsa1.0_00016.1_g00058.1,
Rsa1.0_00016.1_g00061.1, Rsa1.0_00016.1_g00065.1, Rsa1.0_00016.1_g00066.1, Rsa1.0_00016.1_g00078.1, Rsa1.0_00016.1_g00082.1, Rsa1.0_00016.1_g00089.1, Rsa1.0_00016.1_g00095.1, Rsa1.0_00016.1_g00098.1, Rsa1.0_00016.1_g00106.1, Rsa1.0_00016.1_g00125.1, Rsa1.0_00016.1_g00126.1, Rsa1.0_00017.1_g00002.1, Rsa1.0_00017.1_g00030.1, Rsa1.0_00017.1_g00049.1, Rsa1.0_00017.1_g00053.1, Rsa1.0_00017.1_g00066.1, Rsa1.0_00017.1_g00069.1, Rsa1.0_00017.1_g00070.1, Rsa1.0_00017.1_g00073.1, Rsa1.0_00017.1_g00074.1, Rsa1.0_00017.1_g00092.1, Rsa1.0_00017.1_g00095.1, Rsa1.0_00017.1_g00125.1, Rsa1.0_00017.1_g00131.1, Rsa1.0_00017.1_g00134.1,
Rsa1.0_00017.1_g00151.1, Rsa1.0_00017.1_g00154.1, Rsa1.0_00017.1_g00160.1, Rsa1.0_00017.1_g00162.1, Rsa1.0_00018.1_g00010.1, Rsa1.0_00018.1_g00029.1, Rsa1.0_00018.1_g00042.1, Rsa1.0_00018.1_g00047.1, Rsa1.0_00018.1_g00050.1, Rsa1.0_00018.1_g00054.1, Rsa1.0_00018.1_g00055.1, Rsa1.0_00018.1_g00060.1, Rsa1.0_00018.1_g00062.1, Rsa1.0_00019.1_g00003.1, Rsa1.0_00019.1_g00004.1, Rsa1.0_00019.1_g00020.1, Rsa1.0_00019.1_g00025.1, Rsa1.0_00019.1_g00035.1, Rsa1.0_00019.1_g00055.1, Rsa1.0_00019.1_g00070.1, Rsa1.0_00019.1_g00076.1, Rsa1.0_00020.1_g00009.1, Rsa1.0_00020.1_g00011.1, Rsa1.0_00020.1_g00015.1, Rsa1.0_00020.1_g00019.1,
Rsa1.0_00020.1_g00038.1, Rsa1.0_00020.1_g00047.1, Rsa1.0_00020.1_g00049.1, Rsa1.0_00020.1_g00053.1, Rsa1.0_00021.1_g00002.1, Rsa1.0_00022.1_g00013.1, Rsa1.0_00022.1_g00020.1, Rsa1.0_00022.1_g00030.1, Rsa1.0_00022.1_g00044.1, Rsa1.0_00023.1_g00007.1, Rsa1.0_00023.1_g00014.1, Rsa1.0_00024.1_g00003.1, Rsa1.0_00024.1_g00012.1, Rsa1.0_00025.1_g00006.1, Rsa1.0_00025.1_g00016.1, Rsa1.0_00027.1_g00019.1, Rsa1.0_00027.1_g00026.1, Rsa1.0_00027.1_g00027.1, Rsa1.0_00027.1_g00058.1, Rsa1.0_00028.1_g00003.1, Rsa1.0_00028.1_g00007.1, Rsa1.0_00028.1_g00020.1, Rsa1.0_00028.1_g00026.1, Rsa1.0_00028.1_g00036.1, Rsa1.0_00028.1_g00037.1,
Rsa1.0_00028.1_g00044.1, Rsa1.0_00028.1_g00047.1, Rsa1.0_00029.1_g00001.1, Rsa1.0_00029.1_g00019.1, Rsa1.0_00030.1_g00001.1, Rsa1.0_00030.1_g00002.1, Rsa1.0_00030.1_g00005.1, Rsa1.0_00030.1_g00034.1, Rsa1.0_00030.1_g00038.1, Rsa1.0_00030.1_g00044.1, Rsa1.0_00031.1_g00027.1, Rsa1.0_00031.1_g00037.1, Rsa1.0_00031.1_g00039.1, Rsa1.0_00031.1_g00041.1, Rsa1.0_00032.1_g00002.1, Rsa1.0_00032.1_g00018.1, Rsa1.0_00033.1_g00022.1, Rsa1.0_00033.1_g00027.1, Rsa1.0_00033.1_g00046.1, Rsa1.0_00034.1_g00005.1, Rsa1.0_00034.1_g00006.1, Rsa1.0_00034.1_g00023.1, Rsa1.0_00034.1_g00024.1, Rsa1.0_00034.1_g00026.1, Rsa1.0_00034.1_g00027.1,
Rsa1.0_00034.1_g00038.1, Rsa1.0_00034.1_g00043.1, Rsa1.0_00035.1_g00003.1, Rsa1.0_00035.1_g00015.1, Rsa1.0_00036.1_g00003.1, Rsa1.0_00036.1_g00018.1, Rsa1.0_00036.1_g00033.1, Rsa1.0_00036.1_g00034.1, Rsa1.0_00037.1_g00028.1, Rsa1.0_00039.1_g00015.1, Rsa1.0_00039.1_g00050.1, Rsa1.0_00040.1_g00023.1, Rsa1.0_00040.1_g00036.1, Rsa1.0_00040.1_g00038.1, Rsa1.0_00040.1_g00046.1, Rsa1.0_00040.1_g00064.1, Rsa1.0_00040.1_g00069.1, Rsa1.0_00041.1_g00001.1, Rsa1.0_00041.1_g00003.1, Rsa1.0_00041.1_g00004.1, Rsa1.0_00041.1_g00006.1, Rsa1.0_00041.1_g00034.1, Rsa1.0_00041.1_g00035.1, Rsa1.0_00041.1_g00036.1, Rsa1.0_00042.1_g00014.1,
Rsa1.0_00042.1_g00030.1, Rsa1.0_00042.1_g00031.1, Rsa1.0_00043.1_g00037.1, Rsa1.0_00044.1_g00023.1, Rsa1.0_00045.1_g00014.1, Rsa1.0_00045.1_g00020.1, Rsa1.0_00045.1_g00022.1, Rsa1.0_00045.1_g00023.1, Rsa1.0_00045.1_g00025.1, Rsa1.0_00045.1_g00036.1, Rsa1.0_00045.1_g00038.1, Rsa1.0_00045.1_g00072.1, Rsa1.0_00046.1_g00022.1, Rsa1.0_00046.1_g00031.1, Rsa1.0_00047.1_g00004.1, Rsa1.0_00047.1_g00015.1, Rsa1.0_00047.1_g00032.1, Rsa1.0_00047.1_g00033.1, Rsa1.0_00047.1_g00036.1, Rsa1.0_00048.1_g00005.1, Rsa1.0_00048.1_g00029.1, Rsa1.0_00048.1_g00030.1, Rsa1.0_00049.1_g00013.1, Rsa1.0_00049.1_g00014.1, Rsa1.0_00050.1_g00001.1,
Rsa1.0_00050.1_g00018.1, Rsa1.0_00050.1_g00021.1, Rsa1.0_00050.1_g00030.1, Rsa1.0_00051.1_g00007.1, Rsa1.0_00051.1_g00008.1, Rsa1.0_00051.1_g00019.1, Rsa1.0_00052.1_g00003.1, Rsa1.0_00052.1_g00025.1, Rsa1.0_00053.1_g00016.1, Rsa1.0_00053.1_g00024.1, Rsa1.0_00053.1_g00038.1, Rsa1.0_00053.1_g00043.1, Rsa1.0_00054.1_g00014.1, Rsa1.0_00054.1_g00022.1, Rsa1.0_00055.1_g00004.1, Rsa1.0_00055.1_g00005.1, Rsa1.0_00055.1_g00012.1, Rsa1.0_00055.1_g00013.1, Rsa1.0_00055.1_g00014.1, Rsa1.0_00055.1_g00029.1, Rsa1.0_00055.1_g00038.1, Rsa1.0_00055.1_g00044.1, Rsa1.0_00055.1_g00050.1, Rsa1.0_00055.1_g00053.1, Rsa1.0_00055.1_g00056.1,
Rsa1.0_00055.1_g00057.1, Rsa1.0_00055.1_g00071.1, Rsa1.0_00056.1_g00022.1, Rsa1.0_00056.1_g00029.1, Rsa1.0_00056.1_g00041.1, Rsa1.0_00056.1_g00053.1, Rsa1.0_00056.1_g00056.1, Rsa1.0_00056.1_g00062.1, Rsa1.0_00056.1_g00063.1, Rsa1.0_00058.1_g00019.1, Rsa1.0_00058.1_g00020.1, Rsa1.0_00058.1_g00023.1, Rsa1.0_00059.1_g00029.1, Rsa1.0_00060.1_g00009.1, Rsa1.0_00060.1_g00015.1, Rsa1.0_00060.1_g00055.1, Rsa1.0_00060.1_g00056.1, Rsa1.0_00061.1_g00027.1, Rsa1.0_00063.1_g00014.1, Rsa1.0_00063.1_g00030.1, Rsa1.0_00063.1_g00031.1, Rsa1.0_00064.1_g00001.1, Rsa1.0_00064.1_g00010.1, Rsa1.0_00064.1_g00034.1, Rsa1.0_00064.1_g00036.1,
Rsa1.0_00064.1_g00053.1, Rsa1.0_00065.1_g00026.1, Rsa1.0_00065.1_g00027.1, Rsa1.0_00065.1_g00039.1, Rsa1.0_00065.1_g00067.1, Rsa1.0_00065.1_g00069.1, Rsa1.0_00065.1_g00071.1, Rsa1.0_00066.1_g00019.1, Rsa1.0_00066.1_g00022.1, Rsa1.0_00067.1_g00006.1, Rsa1.0_00067.1_g00017.1, Rsa1.0_00067.1_g00027.1, Rsa1.0_00067.1_g00032.1, Rsa1.0_00067.1_g00044.1, Rsa1.0_00068.1_g00005.1, Rsa1.0_00068.1_g00006.1, Rsa1.0_00068.1_g00009.1, Rsa1.0_00069.1_g00001.1, Rsa1.0_00069.1_g00022.1, Rsa1.0_00069.1_g00029.1, Rsa1.0_00069.1_g00036.1, Rsa1.0_00070.1_g00005.1, Rsa1.0_00070.1_g00008.1, Rsa1.0_00071.1_g00003.1, Rsa1.0_00071.1_g00024.1,
Rsa1.0_00071.1_g00038.1, Rsa1.0_00071.1_g00039.1, Rsa1.0_00073.1_g00004.1, Rsa1.0_00073.1_g00005.1, Rsa1.0_00073.1_g00013.1, Rsa1.0_00073.1_g00023.1, Rsa1.0_00073.1_g00035.1, Rsa1.0_00075.1_g00009.1, Rsa1.0_00075.1_g00014.1, Rsa1.0_00075.1_g00019.1, Rsa1.0_00075.1_g00025.1, Rsa1.0_00075.1_g00026.1, Rsa1.0_00077.1_g00007.1, Rsa1.0_00077.1_g00008.1, Rsa1.0_00077.1_g00012.1, Rsa1.0_00077.1_g00026.1, Rsa1.0_00077.1_g00029.1, Rsa1.0_00077.1_g00031.1, Rsa1.0_00078.1_g00001.1, Rsa1.0_00078.1_g00018.1, Rsa1.0_00078.1_g00033.1, Rsa1.0_00078.1_g00034.1, Rsa1.0_00078.1_g00035.1, Rsa1.0_00079.1_g00004.1, Rsa1.0_00079.1_g00007.1,
Rsa1.0_00079.1_g00008.1, Rsa1.0_00079.1_g00018.1, Rsa1.0_00079.1_g00020.1, Rsa1.0_00079.1_g00032.1, Rsa1.0_00079.1_g00035.1, Rsa1.0_00081.1_g00007.1, Rsa1.0_00081.1_g00024.1, Rsa1.0_00081.1_g00026.1, Rsa1.0_00082.1_g00016.1, Rsa1.0_00083.1_g00014.1, Rsa1.0_00083.1_g00015.1, Rsa1.0_00083.1_g00029.1, Rsa1.0_00083.1_g00035.1, Rsa1.0_00083.1_g00037.1, Rsa1.0_00085.1_g00004.1, Rsa1.0_00086.1_g00011.1, Rsa1.0_00086.1_g00012.1, Rsa1.0_00086.1_g00013.1, Rsa1.0_00086.1_g00015.1, Rsa1.0_00087.1_g00003.1, Rsa1.0_00087.1_g00012.1, Rsa1.0_00087.1_g00028.1, Rsa1.0_00087.1_g00040.1, Rsa1.0_00087.1_g00045.1, Rsa1.0_00087.1_g00057.1,
Rsa1.0_00087.1_g00059.1, Rsa1.0_00087.1_g00061.1, Rsa1.0_00087.1_g00063.1, Rsa1.0_00087.1_g00093.1, Rsa1.0_00087.1_g00096.1, Rsa1.0_00087.1_g00107.1, Rsa1.0_00088.1_g00003.1, Rsa1.0_00088.1_g00004.1, Rsa1.0_00088.1_g00013.1, Rsa1.0_00089.1_g00025.1, Rsa1.0_00089.1_g00031.1, Rsa1.0_00089.1_g00046.1, Rsa1.0_00089.1_g00055.1, Rsa1.0_00089.1_g00056.1, Rsa1.0_00090.1_g00010.1, Rsa1.0_00090.1_g00013.1, Rsa1.0_00090.1_g00029.1, Rsa1.0_00091.1_g00020.1, Rsa1.0_00091.1_g00024.1, Rsa1.0_00092.1_g00014.1, Rsa1.0_00092.1_g00019.1, Rsa1.0_00092.1_g00022.1, Rsa1.0_00092.1_g00027.1, Rsa1.0_00092.1_g00058.1, Rsa1.0_00092.1_g00061.1,
Rsa1.0_00092.1_g00081.1, Rsa1.0_00092.1_g00082.1, Rsa1.0_00093.1_g00003.1, Rsa1.0_00093.1_g00007.1, Rsa1.0_00093.1_g00015.1, Rsa1.0_00093.1_g00022.1, Rsa1.0_00093.1_g00024.1, Rsa1.0_00093.1_g00031.1, Rsa1.0_00093.1_g00032.1, Rsa1.0_00093.1_g00040.1, Rsa1.0_00094.1_g00013.1, Rsa1.0_00094.1_g00015.1, Rsa1.0_00096.1_g00026.1, Rsa1.0_00097.1_g00013.1, Rsa1.0_00097.1_g00035.1, Rsa1.0_00098.1_g00002.1, Rsa1.0_00098.1_g00004.1, Rsa1.0_00098.1_g00018.1, Rsa1.0_00098.1_g00023.1, Rsa1.0_00098.1_g00033.1, Rsa1.0_00099.1_g00027.1, Rsa1.0_00100.1_g00003.1, Rsa1.0_00100.1_g00010.1, Rsa1.0_00100.1_g00016.1, Rsa1.0_00100.1_g00030.1,
Rsa1.0_00100.1_g00035.1, Rsa1.0_00100.1_g00041.1, Rsa1.0_00101.1_g00047.1, Rsa1.0_00102.1_g00003.1, Rsa1.0_00102.1_g00023.1, Rsa1.0_00102.1_g00024.1, Rsa1.0_00104.1_g00043.1, Rsa1.0_00105.1_g00002.1, Rsa1.0_00105.1_g00020.1, Rsa1.0_00105.1_g00027.1, Rsa1.0_00105.1_g00031.1, Rsa1.0_00105.1_g00034.1, Rsa1.0_00107.1_g00010.1, Rsa1.0_00107.1_g00013.1, Rsa1.0_00107.1_g00014.1, Rsa1.0_00107.1_g00031.1, Rsa1.0_00107.1_g00032.1, Rsa1.0_00107.1_g00033.1, Rsa1.0_00107.1_g00052.1, Rsa1.0_00107.1_g00060.1, Rsa1.0_00107.1_g00067.1, Rsa1.0_00108.1_g00003.1, Rsa1.0_00108.1_g00058.1, Rsa1.0_00108.1_g00070.1, Rsa1.0_00108.1_g00072.1,
Rsa1.0_00108.1_g00073.1, Rsa1.0_00108.1_g00075.1, Rsa1.0_00108.1_g00077.1, Rsa1.0_00108.1_g00078.1, Rsa1.0_00109.1_g00007.1, Rsa1.0_00110.1_g00001.1, Rsa1.0_00110.1_g00002.1, Rsa1.0_00110.1_g00022.1, Rsa1.0_00111.1_g00031.1, Rsa1.0_00111.1_g00069.1, Rsa1.0_00112.1_g00003.1, Rsa1.0_00112.1_g00019.1, Rsa1.0_00113.1_g00010.1, Rsa1.0_00113.1_g00020.1, Rsa1.0_00113.1_g00021.1, Rsa1.0_00113.1_g00023.1, Rsa1.0_00115.1_g00010.1, Rsa1.0_00115.1_g00014.1, Rsa1.0_00116.1_g00001.1, Rsa1.0_00116.1_g00002.1, Rsa1.0_00116.1_g00025.1, Rsa1.0_00117.1_g00016.1, Rsa1.0_00118.1_g00017.1, Rsa1.0_00118.1_g00022.1, Rsa1.0_00119.1_g00011.1,
Rsa1.0_00119.1_g00016.1, Rsa1.0_00119.1_g00019.1, Rsa1.0_00119.1_g00024.1, Rsa1.0_00119.1_g00047.1, Rsa1.0_00119.1_g00050.1, Rsa1.0_00119.1_g00053.1, Rsa1.0_00119.1_g00057.1, Rsa1.0_00119.1_g00061.1, Rsa1.0_00120.1_g00007.1, Rsa1.0_00121.1_g00005.1, Rsa1.0_00121.1_g00008.1, Rsa1.0_00121.1_g00010.1, Rsa1.0_00121.1_g00011.1, Rsa1.0_00121.1_g00012.1, Rsa1.0_00121.1_g00037.1, Rsa1.0_00121.1_g00040.1, Rsa1.0_00122.1_g00027.1, Rsa1.0_00123.1_g00005.1, Rsa1.0_00123.1_g00013.1, Rsa1.0_00123.1_g00027.1, Rsa1.0_00123.1_g00028.1, Rsa1.0_00123.1_g00035.1, Rsa1.0_00123.1_g00065.1, Rsa1.0_00123.1_g00067.1, Rsa1.0_00125.1_g00012.1,
Rsa1.0_00125.1_g00023.1, Rsa1.0_00126.1_g00014.1, Rsa1.0_00126.1_g00017.1, Rsa1.0_00127.1_g00009.1, Rsa1.0_00127.1_g00022.1, Rsa1.0_00127.1_g00030.1, Rsa1.0_00127.1_g00031.1, Rsa1.0_00128.1_g00002.1, Rsa1.0_00128.1_g00045.1, Rsa1.0_00129.1_g00010.1, Rsa1.0_00129.1_g00024.1, Rsa1.0_00130.1_g00002.1, Rsa1.0_00130.1_g00023.1, Rsa1.0_00131.1_g00013.1, Rsa1.0_00131.1_g00022.1, Rsa1.0_00131.1_g00034.1, Rsa1.0_00131.1_g00052.1, Rsa1.0_00131.1_g00053.1, Rsa1.0_00132.1_g00002.1, Rsa1.0_00132.1_g00010.1, Rsa1.0_00132.1_g00023.1, Rsa1.0_00134.1_g00026.1, Rsa1.0_00135.1_g00009.1, Rsa1.0_00135.1_g00022.1, Rsa1.0_00135.1_g00030.1,
Rsa1.0_00136.1_g00001.1, Rsa1.0_00136.1_g00014.1, Rsa1.0_00136.1_g00017.1, Rsa1.0_00136.1_g00020.1, Rsa1.0_00138.1_g00023.1, Rsa1.0_00139.1_g00006.1, Rsa1.0_00139.1_g00007.1, Rsa1.0_00139.1_g00016.1, Rsa1.0_00139.1_g00038.1, Rsa1.0_00142.1_g00004.1, Rsa1.0_00145.1_g00003.1, Rsa1.0_00145.1_g00012.1, Rsa1.0_00145.1_g00015.1, Rsa1.0_00145.1_g00018.1, Rsa1.0_00145.1_g00026.1, Rsa1.0_00146.1_g00010.1, Rsa1.0_00149.1_g00017.1, Rsa1.0_00149.1_g00018.1, Rsa1.0_00150.1_g00002.1, Rsa1.0_00151.1_g00005.1, Rsa1.0_00151.1_g00012.1, Rsa1.0_00151.1_g00017.1, Rsa1.0_00152.1_g00004.1, Rsa1.0_00152.1_g00021.1, Rsa1.0_00152.1_g00024.1,
Rsa1.0_00152.1_g00030.1, Rsa1.0_00152.1_g00031.1, Rsa1.0_00152.1_g00037.1, Rsa1.0_00152.1_g00041.1, Rsa1.0_00153.1_g00010.1, Rsa1.0_00153.1_g00012.1, Rsa1.0_00153.1_g00029.1, Rsa1.0_00153.1_g00031.1, Rsa1.0_00153.1_g00033.1, Rsa1.0_00153.1_g00035.1, Rsa1.0_00154.1_g00005.1, Rsa1.0_00154.1_g00034.1, Rsa1.0_00154.1_g00035.1, Rsa1.0_00156.1_g00008.1, Rsa1.0_00156.1_g00010.1, Rsa1.0_00157.1_g00010.1, Rsa1.0_00157.1_g00020.1, Rsa1.0_00157.1_g00024.1, Rsa1.0_00157.1_g00048.1, Rsa1.0_00158.1_g00001.1, Rsa1.0_00158.1_g00003.1, Rsa1.0_00158.1_g00024.1, Rsa1.0_00159.1_g00020.1, Rsa1.0_00159.1_g00045.1, Rsa1.0_00160.1_g00033.1,
Rsa1.0_00161.1_g00005.1, Rsa1.0_00161.1_g00008.1, Rsa1.0_00161.1_g00021.1, Rsa1.0_00161.1_g00022.1, Rsa1.0_00161.1_g00034.1, Rsa1.0_00162.1_g00002.1, Rsa1.0_00163.1_g00015.1, Rsa1.0_00165.1_g00005.1, Rsa1.0_00165.1_g00007.1, Rsa1.0_00165.1_g00015.1, Rsa1.0_00165.1_g00017.1, Rsa1.0_00166.1_g00010.1, Rsa1.0_00167.1_g00018.1, Rsa1.0_00168.1_g00001.1, Rsa1.0_00168.1_g00014.1, Rsa1.0_00168.1_g00018.1, Rsa1.0_00168.1_g00020.1, Rsa1.0_00168.1_g00023.1, Rsa1.0_00168.1_g00024.1, Rsa1.0_00170.1_g00003.1, Rsa1.0_00170.1_g00005.1, Rsa1.0_00170.1_g00006.1, Rsa1.0_00171.1_g00001.1, Rsa1.0_00171.1_g00013.1, Rsa1.0_00171.1_g00018.1,
Rsa1.0_00172.1_g00001.1, Rsa1.0_00173.1_g00007.1, Rsa1.0_00173.1_g00014.1, Rsa1.0_00173.1_g00032.1, Rsa1.0_00173.1_g00033.1, Rsa1.0_00173.1_g00039.1, Rsa1.0_00175.1_g00004.1, Rsa1.0_00176.1_g00013.1, Rsa1.0_00176.1_g00022.1, Rsa1.0_00176.1_g00027.1, Rsa1.0_00178.1_g00009.1, Rsa1.0_00179.1_g00015.1, Rsa1.0_00179.1_g00017.1, Rsa1.0_00179.1_g00060.1, Rsa1.0_00180.1_g00011.1, Rsa1.0_00180.1_g00019.1, Rsa1.0_00181.1_g00005.1, Rsa1.0_00181.1_g00016.1, Rsa1.0_00185.1_g00008.1, Rsa1.0_00186.1_g00009.1, Rsa1.0_00186.1_g00017.1, Rsa1.0_00187.1_g00005.1, Rsa1.0_00188.1_g00010.1, Rsa1.0_00188.1_g00011.1, Rsa1.0_00188.1_g00016.1
